# OB06G14990 targets

Organism: Oryza brachyantha
Source: PlantRegMap
Method: promoter motif matches that lie in conserved elements or pass the FunTFBS conservation filter

Targets with a functional binding site (FunTFBS) (3):
OB01G15340, OB05G27300, OB11G13800

Targets with a motif in a conserved element (66):
OB08G28140, OB01G21740, OB08G20730, OB03G42130, OB05G20580, OB03G36260, OB09G20380, OB05G13110, OB09G13200, OB03G10700, OB03G23930, OB02G31650, OB06G34340, OB01G36260, OB02G39660, OB06G29480, OB02G20160, OB12G18240, OB04G25850, OB10G17800, OB03G17980, OB02G35750, OB01G23130, EPlOBRG00000000056, OB07G15730,
OB05G26580, OB07G20690, OB04G19330, OB03G17970, OB02G27810, OB03G38890, OB11G14410, EPlOBRG00000000062, OB01G36740, OB02G30280, OB09G13130, OB06G16550, OB05G16830, OB07G20700, EPlOBRG00000000233, OB12G23830, EPlOBRG00000000059, OB03G14750, OB12G13030, OB11G14200, EPlOBRG00000000503, OB10G14840, OB02G40570, OB08G14390, OB01G28800,
OB05G17460, OB11G14310, OB03G16880, OB03G12870, OB05G23110, EPlOBRG00000000064, OB12G25230, OB09G11140, EPlOBRG00000000065, OB02G15240, EPlOBRG00000000623, OB06G28050, OB04G10560, OB04G27130, OB02G42340, OB05G19410
